Sphingolipid metabolism in Pyricularia oryzae 70-15

Class: Lipid metabolism. Proteins placed by automatic annotation (unreviewed entries).

Member: sphingolipid 4-desaturase (EC 1.14.19.17). Genes: MGG_13187 (G4N021)
  an N-acylsphinganine + 2 Fe(II)-[cytochrome b5] + O2 + 2 H(+) = an N-acylsphing-4-enine + 2 Fe(III)-[cytochrome b5] + 2 H2O [RHEA:46544]
Other members. Genes: MGG_03569 (G4N7M1)
